Organism: Chlamydomonas reinhardtii
Source: MapMan bin assignment (PLAZA 5.0)

Genes assigned to this bin (1):
- CHLRE_12g526750v5 (uncharacterized protein)

MapMan bin: Protein biosynthesis > mRNA quality control > Exon Junction complex (EJC) > core components > component Y14
Identifier: 17.3.1.1.3
Parent bin: Protein biosynthesis > mRNA quality control > Exon Junction complex (EJC) > core components
